MapMan bin: Protein homeostasis > ubiquitin-proteasome system > ubiquitin-fold protein conjugation > ubiquitin conjugation (ubiquitylation) > ubiquitin-ligase E3 activities > RING-domain E3 ligase activities > E3 ubiquitin ligase (SINA)
Species: Solanum lycopersicum
Database: MapMan bin assignment (MapMan store resource 539)
Identifier: 19.2.2.1.4.3.5
Parent bin: Protein homeostasis > ubiquitin-proteasome system > ubiquitin-fold protein conjugation > ubiquitin conjugation (ubiquitylation) > ubiquitin-ligase E3 activities > RING-domain E3 ligase activities

Genes assigned to this bin (14):
- LOC101246723 (E3 ubiquitin ligase SINA3)
- LOC101253831 (E3 ubiquitin ligase SINA2)
- LOC101262896 (putative E3 ubiquitin-protein ligase SINA-like)
- LOC101264159 (E3 ubiquitin ligase SINA6)
- LOC101265083 (E3 ubiquitin-protein ligase SINAT2)
- SINA4 (E3 ubiquitin ligase SINA4)
- SlSINA1 (E3 ubiquitin ligase SINA1)
- Solyc00g032030
- Solyc00g500091
- Solyc00g500096
- Solyc02g069880
- Solyc03g034455
- Solyc03g037490
- Solyc03g083270
